RNA biosynthesis > RNA polymerase II-dependent transcription > transcription initiation > TATA box-binding protein (TBP) regulation > NC2 regulator heterodimer > component beta
Zea mays, MapMan bin assignment (PLAZA 5.0)

Identifier: 15.3.3.6.1.2
Parent bin: RNA biosynthesis > RNA polymerase II-dependent transcription > transcription initiation > TATA box-binding protein (TBP) regulation > NC2 regulator heterodimer

Genes assigned to this bin (2):
- LOC100191260 (uncharacterized LOC100191260)
- LOC100274041 (uncharacterized LOC100274041)
